Valine, leucine and isoleucine biosynthesis in Actinomyces culturomici
Subsystem of 1926276.3 (emmamglass/ProbioticsAndWomensHealth), a genome-scale metabolic model of Actinomyces culturomici. It holds 17 reactions and 10 genes.
The model file names no subsystems; reactions are grouped by the subsystem or pathway that their identifiers have in BiGG, VMH, KEGG or MetaCyc, so a group may be only a fragment of its pathway.
Identifiers like bado:BBMN23_1096 are KEGG genes, often of other species, which seem to stand in for this genome's matching genes.

1. Valine--Pyruvate Aminotransferase (rxn29946_c), EC 2.6.1.66
   L-Valine + Pyruvate <=> 3-Methyl-2-oxobutanoate + L-Alanine  (cytosol)
   Genes: bado:BBMN23_1096

2. 2-Isopropylmalate Synthase (rxn30151_c), EC 2.3.3.13, 4.1.3.12
   H2O + Acetyl-CoA + 3-Methyl-2-oxobutanoate => CoA + H+ + 2-Isopropylmalate  (cytosol)
   Genes: ard:AXF14_00320 or soo:FBF35_03510

3. Isopropylmalate Isomerase (rxn27543_c), EC 4.2.1.33
   2-Isopropylmalate <=> H2O + 2-Isopropylmaleate  (cytosol)
   Genes: soo:FBF35_03800 or soo:FBF35_03795

4. Isopropylmalate Isomerase (rxn33015_c), EC 4.2.1.33
   3-Isopropylmalate <=> 2-Isopropylmaleate + H2O  (cytosol)
   Genes: soo:FBF35_03800 or soo:FBF35_03795

5. Dihydroxy-Acid Dehydratase (rxn27818_c), EC 4.2.1.9
   2,3-Dihydroxy-3-methylvalerate => 3MOP + H2O  (cytosol)
   Genes: mcu:HMPREF0573_11178

6. (R)-2,3-Dihydroxy-3-methylbutanoate:NADP+ oxidoreductase (rxn31783_c), EC 1.1.1.86
   NADP + 2,3-Dihydroxy-isovalerate <=> NADPH + H+ + 2-Oxo-3-hydroxyisovalerate  (cytosol)
   Genes: soo:FBF35_06845

7. (S)-2-Acetolactate methylmutase (rxn32500_c), EC 1.1.1.86, 5.4.99.3
   (2S)-2-hydroxy-2-methyl-3-oxobutanoate <=> 2-Oxo-3-hydroxyisovalerate  (cytosol)
   Genes: soo:FBF35_06845

8. (R)-2,3-Dihydroxy-3-methylpentanoate:NADP+ oxidoreductase (rxn31982_c), EC 1.1.1.86
   NADP + 2,3-Dihydroxy-3-methylvalerate <=> NADPH + H+ + (R)-3-Hydroxy-3-methyl-2-oxopentanoate  (cytosol)
   Genes: soo:FBF35_06845

9. (S)-2-Aceto-2-hydroxybutanoate:NADP+ oxidoreductase (isomerizing) (rxn32798_c), EC 1.1.1.86, 5.4.99.3
   2-Aceto-2-hydroxybutanoate <=> (R)-3-Hydroxy-3-methyl-2-oxopentanoate  (cytosol)
   Genes: soo:FBF35_06845

10. (R)-2-Methylmalate Hydro-Lyase (rxn32196_c), EC 4.2.1.35
   D-Citramalate <=> H2O + Citraconate  (cytosol)
   Genes: soo:FBF35_03800 or soo:FBF35_03795

11. 2-methylmaleate hydratase (rxn33387_c)
   Citraconate + H2O <=> D-erythro-3-Methylmalate  (cytosol)
   Genes: soo:FBF35_03800 or soo:FBF35_03795

12. (2R,3S)-3-methylmalate:NAD+ oxidoreductase (rxn32091_c), EC 1.1.1.85
   NAD + D-erythro-3-Methylmalate => NADH + CO2 + 2-Oxobutyrate  (cytosol)
   Genes: ahw:NCTC11636_02604

13. Acetolactate Synthase (rxn27667_c), EC 2.2.1.6
   Pyruvate + H+ + 2-Oxobutyrate <=> CO2 + 2-Aceto-2-hydroxybutanoate  (cytosol)
   Genes: soo:FBF35_06850 or soo:FBF35_06855

14. (S)-2-acetolactate pyruvate-lyase (carboxylating) (rxn30334_c), EC 2.2.1.6, 4.1.3.18
   2 Pyruvate + H+ => CO2 + (2S)-2-hydroxy-2-methyl-3-oxobutanoate  (cytosol)
   Genes: soo:FBF35_06850 or soo:FBF35_06855

15. (R)-2,3-Dihydroxy-3-methylbutanoate:NADP+ oxidoreductase (isomerizing) (rxn35351_c), EC 1.1.1.86
   (2S)-2-hydroxy-2-methyl-3-oxobutanoate + NADPH + H+ <=> NADP + (2R)-2,3-dihydroxy-3-methylbutanoate  (cytosol)
   Genes: soo:FBF35_06845

16. (R)-2,3-Dihydroxy-3-methylbutanoate hydro-lyase (rxn35527_c), EC 4.2.1.9
   (2R)-2,3-dihydroxy-3-methylbutanoate => H2O + 3-Methyl-2-oxobutanoate  (cytosol)
   Genes: mcu:HMPREF0573_11178

17. (2R,3S)-3-isopropylmalate:NAD+ oxidoreductase (rxn37956_c), EC 1.1.1.85
   NAD + 3-Isopropylmalate <=> 2-isopropyl-3-oxosuccinate + NADH + H+  (cytosol)
   Genes: ahw:NCTC11636_02604

Genes: bado:BBMN23_1096, mcu:HMPREF0573_11178, soo:FBF35_06845, soo:FBF35_03800, soo:FBF35_03795, soo:FBF35_06850, soo:FBF35_06855, ard:AXF14_00320, soo:FBF35_03510, ahw:NCTC11636_02604